Protein biosynthesis > aminoacyl-tRNA synthetase activities > tyrosine-tRNA ligase
Acer truncatum, MapMan bin assignment (PLAZA 5.0)

Identifier: 17.2.21
Parent bin: Protein biosynthesis > aminoacyl-tRNA synthetase activities

Genes assigned to this bin (3):
- Atru.BG.29.p
- Atru.chr12.1398
- Atru.chr9.991
